MapMan bin: Vesicle trafficking > multi-pathway trafficking regulation > target membrane fusion > SNARE membrane fusion complexes > Qbc-type SNARE components
Species: Cucumis sativus
Database: MapMan bin assignment (MapMan store resource 536)
Identifier: 22.5.3.1.3
Parent bin: Vesicle trafficking > multi-pathway trafficking regulation > target membrane fusion > SNARE membrane fusion complexes
Child terms with annotated genes: Vesicle trafficking > multi-pathway trafficking regulation > target membrane fusion > SNARE membrane fusion complexes > Qbc-type SNARE components > SNAP25-group component (3)

Vesicle trafficking > multi-pathway trafficking regulation > target membrane fusion > SNARE membrane fusion complexes > Qbc-type SNARE components > SNAP25-group component (3):
csav3_1g002730, csav3_1g005820, csav3_5g033200
